UDP-N-acetyl-alpha-D-glucosamine biosynthesis in Paracoccus lichenicola

Class: Nucleotide-sugar biosynthesis. Proteins placed by automatic annotation (unreviewed entries).

Sub-pathway: UDP-N-acetyl-alpha-D-glucosamine from N-acetyl-alpha-D-glucosamine 1-phosphate
Step 1 of 1: UDP-N-acetylglucosamine diphosphorylase (EC 2.7.7.23); glucosamine-1-phosphate N-acetyltransferase (EC 2.3.1.157). Genes: glmU (GIY56_05625, A0A6L6HR60)
  N-acetyl-alpha-D-glucosamine 1-phosphate + UTP + H(+) = UDP-N-acetyl-alpha-D-glucosamine + diphosphate [RHEA:13509]
  alpha-D-glucosamine 1-phosphate + acetyl-CoA = N-acetyl-alpha-D-glucosamine 1-phosphate + CoA + H(+) [RHEA:13725]
